# RNA processing > organelle machinery > post-transcriptional gene expression regulation > plastidial RNA processing factor (PPR287)

Organism: Helianthus annuus
Source: MapMan bin assignment (PLAZA 5.0)

Genes assigned to this bin (1):
- HanXRQChr01g0029361

Identifier: 16.11.5.6
Parent bin: RNA processing > organelle machinery > post-transcriptional gene expression regulation
